Butanoate metabolism - Syntrophothermus lipocalidus
KEGG pathway slp00650
Organism: Syntrophothermus lipocalidus (Prokaryotes > Bacteria > Clostridia > Syntrophothermus)
Derived from the reference map by orthology, which does not show that the pathway is active here.
Class: Metabolism > Carbohydrate metabolism

Reactions:
- Acetyl-CoA <=> Acetoacetyl-CoA. 2 Acetyl-CoA <=> CoA + Acetoacetyl-CoA (R00238, EC 2.3.1.9). Catalysed by acetyl-CoA C-acetyltransferase: Slip_0284, Slip_0465, Slip_0479, Slip_0499, Slip_0880, Slip_1236, Slip_1985, Slip_1988, Slip_2085.
- Acetoacetyl-CoA + Acetyl-CoA => (S)-3-Hydroxy-3-methylglutaryl-CoA. (S)-3-Hydroxy-3-methylglutaryl-CoA + CoA <=> Acetyl-CoA + H2O + Acetoacetyl-CoA (R01978, EC 2.3.3.10). Catalysed by hydroxymethylglutaryl-CoA synthase: Slip_1237.
- Pyruvate => (S)-2-Acetolactate. (S)-2-Acetolactate + CO2 <=> 2 Pyruvate (R00226, EC 2.2.1.6). Catalysed by acetolactate synthase I/II/III large subunit: Slip_2162; acetolactate synthase I/III small subunit: Slip_2161.
- Pyruvate => Acetyl-CoA. 2 Reduced ferredoxin + Acetyl-CoA + CO2 + 2 H+ <=> 2 Oxidized ferredoxin + Pyruvate + CoA (R01196, EC 1.2.7.11). Catalysed by 2-oxoglutarate/2-oxoacid ferredoxin oxidoreductase subunit alpha: Slip_0040, Slip_1772; 2-oxoglutarate/2-oxoacid ferredoxin oxidoreductase subunit beta: Slip_0041, Slip_1762, Slip_1771.
- Crotonoyl-CoA <=> (S)-3-Hydroxybutanoyl-CoA. (S)-3-Hydroxybutanoyl-CoA <=> Crotonoyl-CoA + H2O (R03026, EC 4.2.1.150). Catalysed by short-chain-enoyl-CoA hydratase: Slip_0485, Slip_0486, Slip_0502, Slip_0580, Slip_1234, Slip_1989, Slip_2089, Slip_2197.
- (S)-3-Hydroxybutanoyl-CoA <=> Acetoacetyl-CoA. (S)-3-Hydroxybutanoyl-CoA + NADP+ <=> Acetoacetyl-CoA + NADPH + H+ (R01976, EC 1.1.1.157). Catalysed by 3-hydroxybutyryl-CoA dehydrogenase: Slip_0285, Slip_0503, Slip_0579, Slip_1238, Slip_1415.
- (R)-3-Hydroxybutanoyl-CoA <=> Crotonoyl-CoA. (R)-3-Hydroxybutanoyl-CoA <=> Crotonoyl-CoA + H2O (R03027, EC 4.2.1.55). Catalysed by 3-hydroxybutyryl-CoA dehydratase: Slip_2090.
- Vinylacetyl-CoA <=> Crotonoyl-CoA (R03031, EC 5.3.3.3). Catalysed by 4-hydroxybutyryl-CoA dehydratase / vinylacetyl-CoA-Delta-isomerase: Slip_0662.
- 2-Hydroxyglutarate <=> 2-Hydroxyglutaryl-CoA. Acetyl-CoA + 2-Hydroxyglutarate <=> Acetate + 2-Hydroxyglutaryl-CoA (R04000, EC 2.8.3.12). Catalysed by glutaconate CoA-transferase, subunit A: Slip_0098, Slip_0287, Slip_1193, Slip_1196, Slip_1240, Slip_1983, Slip_1984; glutaconate CoA-transferase, subunit B: Slip_0099, Slip_0288, Slip_1192, Slip_1195, Slip_1239, Slip_1982.
- 4-Hydroxybutanoic acid <=> 4-Hydroxybutyryl-CoA. 4-Hydroxybutanoic acid + Acetyl-CoA <=> 4-Hydroxybutyryl-CoA + Acetate (R05336, EC 2.8.3.-). Catalysed by 4-hydroxybutyrate CoA-transferase: Slip_0665.
- 4-Hydroxybutyryl-CoA <=> Crotonoyl-CoA. 4-Hydroxybutyryl-CoA <=> Crotonoyl-CoA + H2O (R10782, EC 4.2.1.120). Catalysed by 4-hydroxybutyryl-CoA dehydratase / vinylacetyl-CoA-Delta-isomerase: Slip_0662.
